Heme O biosynthesis in Polynucleobacter aenigmaticus

Class: Porphyrin-containing compound metabolism. Proteins placed by automatic annotation (unreviewed entries).

Sub-pathway: heme O from protoheme
Step 1 of 1: heme o synthase (EC 2.5.1.141). Genes: ctaB (CBI30_01095, A0A254Q1P5)
  heme b + (2E,6E)-farnesyl diphosphate + H2O = Fe(II)-heme o + diphosphate [RHEA:28070]
